Galactose metabolism in Streptomyces malaysiensis

Class: Carbohydrate metabolism. Proteins placed by automatic annotation (unreviewed entries).

Member: galactokinase (EC 2.7.1.6). Genes: galK (SMF913_28799, A0A2J7YZ72)
  alpha-D-galactose + ATP = alpha-D-galactose 1-phosphate + ADP + H(+) [RHEA:13553]
Member: UDP-glucose--hexose-1-phosphate uridylyltransferase (EC 2.7.7.12). Genes: SMF913_28801 (A0A2J7YZ68)
  alpha-D-galactose 1-phosphate + UDP-alpha-D-glucose = alpha-D-glucose 1-phosphate + UDP-alpha-D-galactose [RHEA:13989]
Member: UDP-glucose 4-epimerase (EC 5.1.3.2). Genes: SMF913_27282 (A0A2J7YUW0), SMF913_28800 (A0A2J7YZ94)
  UDP-alpha-D-glucose = UDP-alpha-D-galactose [RHEA:22168]
